Organism: Acinetobacter celticus. Proteins placed by automatic annotation (unreviewed entries).

Sub-pathway: 2-amino-4-hydroxy-6-hydroxymethyl-7,8-dihydropteridine diphosphate from 7,8-dihydroneopterin triphosphate
Step 3 of 4: dihydroneopterin aldolase (EC 4.1.2.25). Genes: BBP83_06025 (A0A1C3CX25)
  7,8-dihydroneopterin = 6-hydroxymethyl-7,8-dihydropterin + glycolaldehyde [RHEA:10540]

Sub-pathway: 7,8-dihydrofolate from 2-amino-4-hydroxy-6-hydroxymethyl-7,8-dihydropteridine diphosphate and 4-aminobenzoate
Step 1 of 2: dihydropteroate synthase (EC 2.5.1.15). Genes: BBP83_04560 (A0A1C3CYH6)
  (7,8-dihydropterin-6-yl)methyl diphosphate + 4-aminobenzoate = 7,8-dihydropteroate + diphosphate [RHEA:19949]
Step 2 of 2: tetrahydrofolate synthase (EC 6.3.2.17); dihydrofolate synthase (EC 6.3.2.12). Genes: BBP83_13880 (A0A1C3CZM2)
  (6S)-5,6,7,8-tetrahydrofolyl-(gamma-L-Glu)(n) + L-glutamate + ATP = (6S)-5,6,7,8-tetrahydrofolyl-(gamma-L-Glu)(n+1) + ADP + phosphate + H(+) [RHEA:10580]
  7,8-dihydropteroate + L-glutamate + ATP = 7,8-dihydrofolate + ADP + phosphate + H(+) [RHEA:23584]
  10-formyltetrahydrofolyl-(gamma-L-Glu)(n) + L-glutamate + ATP = 10-formyltetrahydrofolyl-(gamma-L-Glu)(n+1) + ADP + phosphate + H(+) [RHEA:51904]
  (6R)-5,10-methylenetetrahydrofolyl-(gamma-L-Glu)(n) + L-glutamate + ATP = (6R)-5,10-methylenetetrahydrofolyl-(gamma-L-Glu)(n+1) + ADP + phosphate + H(+) [RHEA:51912]

Sub-pathway: 5,6,7,8-tetrahydrofolate from 7,8-dihydrofolate
Step 1 of 1: dihydrofolate reductase (EC 1.5.1.3). Genes: BBP83_00625 (A0A1C3CZZ3)
  (6S)-5,6,7,8-tetrahydrofolate + NADP(+) = 7,8-dihydrofolate + NADPH + H(+) [RHEA:15009]

Not placed at a step:
Other members. Genes: BBP83_06020 (A0A1C3CWB8), BBP83_00200 (A0A1C3CZP9)

Pathway: tetrahydrofolate biosynthesis (cofactor biosynthesis) in Acinetobacter celticus.
